Sulfur relay system - Pseudemcibacter aquimaris
KEGG pathway paqi04122
Organism: Pseudemcibacter aquimaris (Prokaryotes > Bacteria > Alphaproteobacteria > Pseudemcibacter)
Genes are placed on KEGG's reference pathway by orthology. The organism may not use every step.
Class: Genetic Information Processing > Folding, sorting and degradation

Ubiquitin and ubiquitin-like proteins (Ubls) are signalling messengers that control many cellular functions, such as cell proliferation, apoptosis, and DNA repair. It is suggested that Ub-protein modification evolved from prokaryotic sulfurtransfer systems. Molybdenum cofactor (Moco) and thiamin are sulfur-containing cofactors whose biosynthesis includes a key sulfur transfer step that uses unique sulfur carrier proteins, MoaD and ThiS. Ubiquitin, MoaD, and ThiS are all structurally related proteins whose C-termini are activated through adenylation by homologous E1-like enzymes. s2T biosynthesis may share similar chemistry with Moco and thiamin synthesis. In Saccharomyces cerevisiae, Urm1 and Uba4 function as part of a ubl protein conjugation system, though they have sequence homology to bacterial sulfur-transfer enzymes and the ability to function in sulfur transfer.

[Interactions and regulation (reference wiring, genes placed by orthology)]
- KW060_05645 [iscS]/KW060_05650 [iscS] activates sseA.
- KW060_05645 [iscS]/KW060_05650 [iscS] activates KW060_01190 [tusA].
- moaD binds moeB.
- moaD activates KW060_07590 [MOCS2B].
- KW060_05645 [iscS]/KW060_05650 [iscS] activates moeB.

[Genes]
- KW060_05645: cysteine desulfurase [K04487; EC 2.8.1.7]
- KW060_05650: IscS subfamily cysteine desulfurase [K04487; EC 2.8.1.7]
- sseA (KW060_03890): 3-mercaptopyruvate sulfurtransferase [K01011; EC 2.8.1.1, 2.8.1.2]
- KW060_01190: sulfurtransferase TusA family protein [K04085; EC 2.8.1.-]
- mnmA (KW060_01660): tRNA 2-thiouridine(34) synthase MnmA [K00566; EC 2.8.1.13]
- KW060_07590: molybdenum cofactor biosynthesis protein MoaE [K03635; EC 2.8.1.12]
- moaA (KW060_00800): GTP 3',8-cyclase MoaA [K03639; EC 4.1.99.22]
- moaD (KW060_07595): molybdopterin converting factor subunit 1 [K03636]
- moeB (KW060_15790): molybdopterin-synthase adenylyltransferase MoeB [K21029; EC 2.7.7.80]
- moaC (KW060_06160): cyclic pyranopterin monophosphate synthase MoaC [K03637; EC 4.6.1.17]
- moaB (KW060_07350): molybdenum cofactor biosynthesis protein B [K03638; EC 2.7.7.75]
- thiS (KW060_09440): sulfur carrier protein ThiS [K03154]
